One carbon pool by folate - Reinekea forsetii
KEGG pathway rfo00670
Organism: Reinekea forsetii (Prokaryotes > Bacteria > other Gammaproteobacteria > Reinekea)
Derived from the reference map by orthology, which does not show that the pathway is active here.
Class: Metabolism > Metabolism of cofactors and vitamins

C1-unit interconversion, prokaryotes (module M00140, partly present)
1) Tetrahydrofolate <=> 5,10-Methylenetetrahydrofolate. 5,10-Methylenetetrahydrofolate + Glycine + H2O <=> Tetrahydrofolate + L-Serine (R00945, EC 2.1.2.1). Catalysed by glycine hydroxymethyltransferase: REIFOR_00396.
2) 5,10-Methylenetetrahydrofolate <=> 5,10-Methenyltetrahydrofolate. 5,10-Methylenetetrahydrofolate + NADP+ <=> 5,10-Methenyltetrahydrofolate + NADPH (R01220, EC 1.5.1.5). Catalysed by methylenetetrahydrofolate dehydrogenase (NADP+) / methenyltetrahydrofolate cyclohydrolase: REIFOR_01674.
3) 5,10-Methenyltetrahydrofolate <=> 10-Formyltetrahydrofolate. 5,10-Methenyltetrahydrofolate + H2O <=> 10-Formyltetrahydrofolate + H+ (R01655, EC 3.5.4.9). Catalysed by methylenetetrahydrofolate dehydrogenase (NADP+) / methenyltetrahydrofolate cyclohydrolase: REIFOR_01674.
4) 10-Formyltetrahydrofolate <=> Tetrahydrofolate. Reaction R00943. No gene is listed for this step.

Further reactions
- 5-Methyltetrahydrofolate <=> Tetrahydrofolate. 5-Methyltetrahydrofolate + L-Homocysteine <=> Tetrahydrofolate + L-Methionine (R00946, EC 2.1.1.13). Catalysed by 5-methyltetrahydrofolate--homocysteine methyltransferase: REIFOR_01262.
- Tetrahydrofolate <=> 5,10-Methylenetetrahydrofolate. [Protein]-S8-aminomethyldihydrolipoyllysine + Tetrahydrofolate <=> Dihydrolipoylprotein + 5,10-Methylenetetrahydrofolate + Ammonia (R04125, EC 2.1.2.10). Catalysed by glycine cleavage system T protein (aminomethyltransferase): REIFOR_02104.
- 5,10-Methylenetetrahydrofolate <=> Dihydrofolate. dUMP + 5,10-Methylenetetrahydrofolate <=> Dihydrofolate + dTMP (R02101, EC 2.1.1.45). Catalysed by thymidylate synthase: REIFOR_00191.
- Dihydrofolate <=> Tetrahydrofolate. Tetrahydrofolate + NAD+ <=> Dihydrofolate + NADH + H+ (R00936, EC 1.5.1.3). Catalysed by dihydrofolate reductase: REIFOR_00167; dihydromonapterin reductase / dihydrofolate reductase: REIFOR_02905.
- Dihydrofolate <=> Tetrahydrofolate. Tetrahydrofolate + NADP+ <=> Dihydrofolate + NADPH + H+ (R00939, EC 1.5.1.3). Catalysed by dihydrofolate reductase: REIFOR_00167; dihydromonapterin reductase / dihydrofolate reductase: REIFOR_02905.
- 5,10-Methylenetetrahydrofolate => 5-Methyltetrahydrofolate. 5-Methyltetrahydrofolate + NAD+ <=> 5,10-Methylenetetrahydrofolate + NADH + H+ (R07168, EC 1.5.1.54). Catalysed by methylenetetrahydrofolate reductase (NADH): metF (REIFOR_00059).
- 5,10-Methenyltetrahydrofolate => Folinic acid. Folinic acid <=> 5,10-Methenyltetrahydrofolate + H2O (R02300, EC 2.1.2.10). Catalysed by glycine cleavage system T protein (aminomethyltransferase): REIFOR_02104.
- Folinic acid => 5,10-Methenyltetrahydrofolate. ATP + Folinic acid + H+ <=> ADP + Orthophosphate + 5,10-Methenyltetrahydrofolate (R02301, EC 6.3.3.2). Catalysed by 5-formyltetrahydrofolate cyclo-ligase: ssrS (REIFOR_00104).
- 5,10-Methenyltetrahydrofolate => Tetrahydrofolate. 5'-Phosphoribosylglycinamide + 5,10-Methenyltetrahydrofolate + H2O <=> 5'-Phosphoribosyl-N-formylglycinamide + Tetrahydrofolate (R04326, EC 2.1.2.2). Catalysed by phosphoribosylglycinamide formyltransferase 1: REIFOR_01752.
- 10-Formyltetrahydrofolate => Tetrahydrofolate. 10-Formyltetrahydrofolate + H2O <=> Formate + Tetrahydrofolate (R00944, EC 3.5.1.10). Catalysed by formyltetrahydrofolate deformylase: REIFOR_02627.
- 10-Formyltetrahydrofolate => Tetrahydrofolate. L-Methionyl-tRNA + 10-Formyltetrahydrofolate <=> Tetrahydrofolate + N-Formylmethionyl-tRNA (R03940, EC 2.1.2.9). Catalysed by methionyl-tRNA formyltransferase: REIFOR_03305.
- 10-Formyltetrahydrofolate <=> Tetrahydrofolate. 10-Formyltetrahydrofolate + 5'-Phosphoribosylglycinamide <=> Tetrahydrofolate + 5'-Phosphoribosyl-N-formylglycinamide (R04325, EC 2.1.2.2). Catalysed by phosphoribosylglycinamide formyltransferase 1: REIFOR_01752.
- 10-Formyltetrahydrofolate <=> Tetrahydrofolate. 10-Formyltetrahydrofolate + 1-(5'-Phosphoribosyl)-5-amino-4-imidazolecarboxamide <=> Tetrahydrofolate + 1-(5'-Phosphoribosyl)-5-formamido-4-imidazolecarboxamide (R04560, EC 2.1.2.3). Catalysed by phosphoribosylaminoimidazolecarboxamide formyltransferase / IMP cyclohydrolase: purH (REIFOR_02698).
- Folate => Tetrahydrofolate. Tetrahydrofolate + 2 NAD+ <=> Folate + 2 NADH + 2 H+ (R00937, EC 1.5.1.3). Catalysed by dihydrofolate reductase: REIFOR_00167.
- Folate => Tetrahydrofolate. Tetrahydrofolate + 2 NADP+ <=> Folate + 2 NADPH + 2 H+ (R00940, EC 1.5.1.3). Catalysed by dihydrofolate reductase: REIFOR_00167.
- Folate <=> Dihydrofolate. Dihydrofolate + NAD+ <=> Folate + NADH + H+ (R02235, EC 1.5.1.3). Catalysed by dihydrofolate reductase: REIFOR_00167.
- Folate <=> Dihydrofolate. Dihydrofolate + NADP+ <=> Folate + NADPH + H+ (R02236, EC 1.5.1.3). Catalysed by dihydrofolate reductase: REIFOR_00167.

Modules complete in this genome
- Tetrahydrofolate biosynthesis, GTP => THF (M00126)
- Glycine cleavage system (M00621)
